Pathway: Fatty acid degradation - Thermococcus piezophilus
KEGG pathway tpie00071
Organism: Thermococcus piezophilus (Prokaryotes > Archaea > Methanobacteriota > Thermococcus)
Genes are placed on KEGG's reference pathway by orthology. The organism may not use every step.
Class: Metabolism > Lipid metabolism

[Reactions]
- 3-Oxohexanoyl-CoA <=> Butanoyl-CoA + Acetyl-CoA. Acetyl-CoA + Butanoyl-CoA <=> CoA + 3-Oxohexanoyl-CoA (R01177, EC 2.3.1.9). Catalysed by acetyl-CoA C-acetyltransferase: A7C91_02130.
- Acetoacetyl-CoA <=> Acetyl-CoA. 2 Acetyl-CoA <=> CoA + Acetoacetyl-CoA (R00238, EC 2.3.1.9). Catalysed by acetyl-CoA C-acetyltransferase: A7C91_02130.
